Dimethylallyl diphosphate biosynthesis in Amycolatopsis alkalitolerans

Class: Isoprenoid biosynthesis. Proteins placed by automatic annotation (unreviewed entries).

Sub-pathway: dimethylallyl diphosphate from (2E)-4-hydroxy-3-methylbutenyl diphosphate
Step 1 of 1: 4-hydroxy-3-methylbut-2-enyl diphosphate reductase (EC 1.17.7.4). Genes: ispH (FG385_23105, A0A5C4LWF1)
  isopentenyl diphosphate + 2 oxidized [2Fe-2S]-[ferredoxin] + H2O = (2E)-4-hydroxy-3-methylbut-2-enyl diphosphate + 2 reduced [2Fe-2S]-[ferredoxin] + 2 H(+) [RHEA:24488]
  dimethylallyl diphosphate + 2 oxidized [2Fe-2S]-[ferredoxin] + H2O = (2E)-4-hydroxy-3-methylbut-2-enyl diphosphate + 2 reduced [2Fe-2S]-[ferredoxin] + 2 H(+) [RHEA:24825]
Step 1 of 1: 4-hydroxy-3-methylbut-2-enyl diphosphate reductase (EC 1.17.7.4). Genes: ispH (FG385_01355, A0A5C4M927)
  dimethylallyl diphosphate + 2 oxidized [2Fe-2S]-[ferredoxin] + H2O = (2E)-4-hydroxy-3-methylbut-2-enyl diphosphate + 2 reduced [2Fe-2S]-[ferredoxin] + 2 H(+) [RHEA:24825]
  isopentenyl diphosphate + 2 oxidized [2Fe-2S]-[ferredoxin] + H2O = (2E)-4-hydroxy-3-methylbut-2-enyl diphosphate + 2 reduced [2Fe-2S]-[ferredoxin] + 2 H(+) [RHEA:24488]

Sub-pathway: dimethylallyl diphosphate from isopentenyl diphosphate
Step 1 of 1: isopentenyl-diphosphate Delta-isomerase (EC 5.3.3.2). Genes: idi (FG385_10610, A0A5C4M377)
  isopentenyl diphosphate = dimethylallyl diphosphate [RHEA:23284]
